DTTP biosynthesis in Atopobium minutum 10063974

Class: Pyrimidine metabolism. Proteins placed by automatic annotation (unreviewed entries).

Member: thymidylate synthase (EC 2.1.1.45). Genes: thyA (HMPREF1091_00677, N2BT20)
  dUMP + (6R)-5,10-methylene-5,6,7,8-tetrahydrofolate = 7,8-dihydrofolate + dTMP [RHEA:12104]
